Aminosugar metabolism in Kandleria vitulina DSM 20405
Subsystem of AGORA2 Kandleria vitulina DSM 20405, a genome-scale metabolic model of Kandleria vitulina DSM 20405, version 2.01. It holds 12 reactions and 13 genes.
Reactions are grouped by the subsystem they have in other AGORA2 strains.

1. Phosphoacetylglucosamine Mutase, EC 5.4.2.3
   N-acetyl-D-glucosamine 6-phosphate(2-) <-> N-Acetyl-D-glucosamine 1-phosphate  (cytoplasm)
   Genes: g.241318.CDS.825
   MetaNetX MNXR95250

2. UDP-N-Acetylglucosamine Diphosphorylase, EC 2.7.7.23
   N-Acetyl-D-glucosamine 1-phosphate + proton + UTP -> Diphosphate + UDP-N-acetyl-alpha-D-glucosamine(2-)  (cytoplasm)
   Genes: ((g.241318.CDS.672 or g.241318.CDS.1870) and g.241318.CDS.672) or g.241318.CDS.1335 or g.241318.CDS.972
   MetaNetX MNXR105033

3. UDP-N-acetylglucosamine 2-epimerase, EC 5.1.3.14
   UDP-N-acetyl-alpha-D-glucosamine(2-) <-> UDP-N-acetyl-D-mannosamine  (cytoplasm)
   MetaNetX MNXR55976

4. beta-1,4-N-acetylmannosaminyltransferase, EC 2.4.1.187
   UDP-N-acetyl-D-mannosamine + Undecaprenyl diphospho N-acetyl-glucosamine <-> N-Acetyl-beta-D-mannosaminyl-1,4-N-acetyl-D- glucosaminyldiphosphoundecaprenol + proton + UDP  (cytoplasm)
   MetaNetX MNXR71097

5. UDP-N-Acetylglucosamine 4-Epimerase, EC 5.1.3.7
   UDP-N-acetyl-alpha-D-glucosamine(2-) <-> UDP-N-acetyl-D-galactosamine(2-)  (cytoplasm)
   Genes: g.241318.CDS.539
   MetaNetX MNXR55978

6. UDP-N-acetylglucosamine 1-carboxyvinyltransferase (EC 2.5.1.7)
   Phosphoenolpyruvate + UDP-N-acetyl-alpha-D-glucosamine(2-) <-> hydrogenphosphate + UDP-N-acetyl-3-O-(1-carboxyvinyl)-D-glucosamine  (cytoplasm)
   Genes: g.241318.CDS.238
   MetaNetX MNXR55980

7. N-Acetylglucosamine-6-Phosphate Deacetylase, EC 3.5.1.25
   N-acetyl-D-glucosamine 6-phosphate(2-) + Water -> Acetate + D-Glucosamine 6-phosphate  (cytoplasm)
   Genes: g.241318.CDS.149
   Rhea 22939; KEGG R02059; MetaNetX MNXR95528

8. Glucosamine-6-Phosphate Deaminase, EC 3.5.99.6
   D-Glucosamine 6-phosphate + Water -> D-Fructose 6-phosphate + Ammonium  (cytoplasm)
   Genes: g.241318.CDS.83
   Rhea 12175; KEGG R00765; MetaNetX MNXR99905

9. Glutamine-Fructose-6-Phosphate Transaminase, EC 2.6.1.16
   D-Fructose 6-phosphate + L-glutamine -> D-Glucosamine 6-phosphate + L-glutamate  (cytoplasm)
   Genes: g.241318.CDS.184
   MetaNetX MNXR100107

10. Hexosaminidase, EC 3.2.1.52
   N,N-diacetylchitobiose + Water <-> 2 N-acetyl-D-glucosamine  (cytoplasm)
   Genes: g.241318.CDS.664
   MetaNetX MNXR5635

11. N-Acetyl-D-Mannosamine Kinase, EC 2.7.1.60
   N-acetyl-D-mannosamine + ATP -> N-acetyl-D-mannosamine 6-phosphate(2-) + ADP + proton  (cytoplasm)
   Genes: g.241318.CDS.367
   Rhea 25256; KEGG R02705; MetaNetX MNXR95805

12. UDPgalactopyranose mutase, EC 5.4.99.9
   UDP-D-galactose(2-) -> UDP-D-galacto-1,4-furanose  (cytoplasm)
   Genes: g.241318.CDS.1491
   MetaNetX MNXR55999

Genes: g.241318.CDS.825, g.241318.CDS.149, g.241318.CDS.664, g.241318.CDS.367, g.241318.CDS.83, g.241318.CDS.184, g.241318.CDS.539, g.241318.CDS.238, g.241318.CDS.672, g.241318.CDS.1870, g.241318.CDS.1335, g.241318.CDS.972, g.241318.CDS.1491